RNA biosynthesis > RNA polymerase II-dependent transcription > RNA polymerase-II phosphorylation/dephosphorylation
Manihot esculenta, MapMan bin assignment (MapMan store resource 540)

Identifier: 15.3.2
Parent bin: RNA biosynthesis > RNA polymerase II-dependent transcription
Child terms with annotated genes: RNA biosynthesis > RNA polymerase II-dependent transcription > RNA polymerase-II phosphorylation/dephosphorylation > CTDK-I protein kinase complex (3); RNA biosynthesis > RNA polymerase II-dependent transcription > RNA polymerase-II phosphorylation/dephosphorylation > group-I phosphatase (3); RNA biosynthesis > RNA polymerase II-dependent transcription > RNA polymerase-II phosphorylation/dephosphorylation > group-II phosphatase (2); RNA biosynthesis > RNA polymerase II-dependent transcription > RNA polymerase-II phosphorylation/dephosphorylation > group-III phosphatase (3)

RNA biosynthesis > RNA polymerase II-dependent transcription > RNA polymerase-II phosphorylation/dephosphorylation > CTDK-I protein kinase complex (3):
LOC110599636 LOC110617444 LOC110628199

RNA biosynthesis > RNA polymerase II-dependent transcription > RNA polymerase-II phosphorylation/dephosphorylation > group-I phosphatase (3):
- LOC110603401 (RNA polymerase II C-terminal domain phosphatase-like 1)
- LOC110605048 (RNA polymerase II C-terminal domain phosphatase-like 1)
- LOC110622610 (RNA polymerase II C-terminal domain phosphatase-like 2)

RNA biosynthesis > RNA polymerase II-dependent transcription > RNA polymerase-II phosphorylation/dephosphorylation > group-II phosphatase (2):
LOC110616671 LOC110621143

RNA biosynthesis > RNA polymerase II-dependent transcription > RNA polymerase-II phosphorylation/dephosphorylation > group-III phosphatase (3):
- LOC110602424 (GEM-like protein 4)
- LOC110604772 (CTD small phosphatase-like protein 2)
- LOC110628270 (meiosis-specific protein ASY1)
